# mTOR signaling pathway - Sorex araneus (European shrew)
KEGG pathway sara04150
Organism: Sorex araneus (European shrew) (Eukaryotes > Animals > Mammals > Eulipotyphla)
The steps and any description are KEGG's general ones. This genome's genes are matched to them by orthology.
Class: Environmental Information Processing > Signal transduction

Interactions and regulation (reference wiring, genes placed by orthology)
* Key: -> activation, -| inhibition, => induced expression, =| repressed expression, --- binding, -+- dissociation, ..> indirect effect, -/- lost interaction, ... state change.
* L-Leucine -| SESN2
* SESN2 -| MIOS group (MIOS, SEH1L, WDR24, WDR59, SEC13)
* MIOS group -| DEPDC5/NPRL2/NPRL3
* DEPDC5/NPRL2/NPRL3 -| RRAGA/101546514 [RRAGA_B]
* RRAGA/101546514 [RRAGA_B] --- RRAGD/RRAGC
* L-Arginine -| CASTOR1
* CASTOR1 -| MIOS group
* CASTOR1 --- CASTOR2
* SLC7A5 --- SLC3A2
* AMP -> PRKAA1/PRKAA2
* PRKAA1/PRKAA2 -> the complex of TSC1/TSC2 + TBC1D7 (phosphorylation)
* PRKAA1/PRKAA2 -| MTOR (phosphorylation)
* the complex of TSC1/TSC2 + TBC1D7 -| RHEB
* RHEB -> MTOR
* MTOR --- MLST8; TELO2; RPTOR; TTI1
* MTOR -> CLIP1; GRB10; LPIN1/LPIN2/LPIN3; RPS6KB2/RPS6KB1 (phosphorylation)
* MTOR -| ULK1/ULK2; EIF4EBP1 (phosphorylation)
* TELO2 --- TTI1
* EIF4EBP1 -| EIF4E1B group (EIF4E1B, EIF4E, EIF4E2, 101543107 [EIF4E])
* RPS6KB2/RPS6KB1 -> EIF4B; RPS6 (phosphorylation)
* the complex of STK11 + STRADA/STRADB + CAB39L/CAB39 -> PRKAA1/PRKAA2 (phosphorylation)
* SLC38A9 -> LAMTOR1 group (LAMTOR1, LAMTOR2, LAMTOR3, LAMTOR4, LAMTOR5)
* LAMTOR1 group -> the complex of RRAGA/101546514 [RRAGA_B] + RRAGD/RRAGC
* the complex of RRAGA/101546514 [RRAGA_B] + RRAGD/RRAGC -> MTOR
* ATP6V1A group (ATP6V1A, ATP6V1B1, ATP6V1B2, ATP6V1C2, ATP6V1C1, ATP6V1D, ATP6V1E2, ATP6V1E1, ATP6V1F, ATP6V1G3, ATP6V1G2, ATP6V1G1, ATP6V1H, 101548021 [ATPeV1D], 101554323 [ATPeV1G]) -> LAMTOR1 group
* FNIP1/FNIP2 --- FLCN
* the complex of FLCN + FNIP1/FNIP2 -> the complex of RRAGA/101546514 [RRAGA_B] + RRAGD/RRAGC
* SKP2 -| RRAGA/101546514 [RRAGA_B] (ubiquitination)
* RNF152 -| RRAGA/101546514 [RRAGA_B] (ubiquitination)
* WNT1 group (WNT1, WNT2B, WNT2, WNT3, WNT3A, WNT4, WNT5A, WNT5B, WNT6, WNT7B, WNT7A, WNT8B, WNT8A, WNT9A, WNT9B, WNT10A, WNT10B, WNT11, WNT16) -> the complex of FZD7 group (FZD7, FZD1, FZD2, FZD3, FZD4, FZD5, FZD6, FZD9, FZD10) + LRP6/LRP5
* the complex of FZD7 group + LRP6/LRP5 -> DVL1/DVL2/DVL3
* DVL1/DVL2/DVL3 -| GSK3B
* GSK3B -> the complex of TSC1/TSC2 + TBC1D7 (phosphorylation)
* TNF -> TNFRSF1A
* TNFRSF1A -> IKBKB
* IKBKB -| the complex of TSC1/TSC2 + TBC1D7 (phosphorylation)
* FZD7 group --- LRP6/LRP5
* DDIT4 -> the complex of TSC1/TSC2 + TBC1D7
* DEPTOR -| MTOR
* PTEN -| Phosphatidylinositol-3,4,5-trisphosphate (phosphorylation)
* Phosphatidylinositol-3,4,5-trisphosphate -> PDPK1/101538779 [PDPK1]
* PDPK1/101538779 [PDPK1] -> AKT1/AKT3/AKT2 (phosphorylation)
* AKT1/AKT3/AKT2 -> CHUK
* AKT1/AKT3/AKT2 -| AKT1S1; the complex of TSC1/TSC2 + TBC1D7 (phosphorylation)
* AKT1S1 -| RPTOR; MTOR
* CHUK -> MTOR (phosphorylation)
* MTOR --- RICTOR
* MTOR -> RHOA/101557527 [RHOA]; PRKCA/PRKCB/PRKCG; SGK1 (phosphorylation)
* RICTOR --- MAPKAP1; PRR5L/PRR5
* IGF1/INS/101551461 [INS] -> IGF1R/INSR
* IGF1R/INSR -> GRB2; IRS1
* GRB2 -> SOS1/SOS2
* SOS1/SOS2 -> HRAS/KRAS/NRAS
* HRAS/KRAS/NRAS -> BRAF/RAF1
* BRAF/RAF1 -> MAP2K1/MAP2K2 (phosphorylation)
* MAP2K1/MAP2K2 -> MAPK1/MAPK3/101541587 [ERK] (phosphorylation)
* MAPK1/MAPK3/101541587 [ERK] -> RPS6KA3 group (RPS6KA3, RPS6KA2, RPS6KA6, RPS6KA1) (phosphorylation)
* MAPK1/MAPK3/101541587 [ERK] -| the complex of TSC1/TSC2 + TBC1D7 (phosphorylation)
* RPS6KA3 group -| the complex of TSC1/TSC2 + TBC1D7 (phosphorylation)
* IRS1 -> PIK3CB group (PIK3CB, PIK3CD, PIK3CA, PIK3R2, PIK3R1, PIK3R3) (phosphorylation)
* PIK3CB group -> Phosphatidylinositol-3,4,5-trisphosphate
* PIK3CB group -> MTOR (phosphorylation)
* GRB10 -| IGF1R/INSR
* RPS6KB2/RPS6KB1 -| IRS1 (phosphorylation)

Genes
* WNT2B (101542782): protein Wnt-2b [K00182]
* WNT2 (101551266): protein Wnt-2 [K00182]
* WNT3 (101538754): proto-oncogene Wnt-3 [K00312]
* WNT3A (101557532): protein Wnt-3a [K00312]
* WNT4 (101541062): protein Wnt-4 [K00408]
* WNT5A (101544811): protein Wnt-5a isoform X1 [K00444]
* WNT5B (101545125): protein Wnt-5b [K00444]
* WNT6 (101552930): protein Wnt-6 [K00445]
* WNT7B (101551490): protein Wnt-7b [K00572]
* WNT7A (101557455): protein Wnt-7a [K00572]
* WNT8B (101537855): protein Wnt-8b [K00714]
* WNT8A (101544351): protein Wnt-8a [K00714]
* PIK3CB (101542917): phosphatidylinositol 4,5-bisphosphate 3-kinase catalytic subunit beta isoform isoform X1 [K00922; EC 2.7.1.153]
* PIK3CD (101548304): phosphatidylinositol 4,5-bisphosphate 3-kinase catalytic subunit delta isoform [K00922; EC 2.7.1.153]
* PIK3CA (101556597): phosphatidylinositol 4,5-bisphosphate 3-kinase catalytic subunit alpha isoform [K00922; EC 2.7.1.153]
* WNT9A (101548323): protein Wnt-9a [K01064]
* WNT9B (101550368): protein Wnt-9b [K01064]
* PTEN (101558235): phosphatidylinositol 3,4,5-trisphosphate 3-phosphatase and dual-specificity protein phosphatase PTEN [K01110; EC 3.1.3.16, 3.1.3.48, 3.1.3.67]
* WNT10A (101540942): protein Wnt-10a [K01357]
* WNT10B (101557372): protein Wnt-10b [K01357]
* WNT11 (101537834): protein Wnt-11 [K01384]
* WNT16 (101549154): protein Wnt-16 [K01558]
* ATP6V1H (101543620): V-type H+-transporting ATPase subunit H [K02144]
* ATP6V1A (101541862): V-type H+-transporting ATPase subunit A [K02145; EC 7.1.2.2]
* ATP6V1B1 (101542582): V-type proton ATPase subunit B, kidney isoform [K02147]
* ATP6V1B2 (101547059): V-type proton ATPase subunit B, brain isoform [K02147]
* ATP6V1C2 (101539775): V-type H+-transporting ATPase subunit C [K02148]
* ATP6V1C1 (101548390): V-type H+-transporting ATPase subunit C [K02148]
* 101548021: V-type H+-transporting ATPase subunit D [K02149]
* ATP6V1D (101552820): V-type H+-transporting ATPase subunit D [K02149]
* ATP6V1E2 (101542770): V-type H+-transporting ATPase subunit E [K02150]
* ATP6V1E1 (101552927): V-type H+-transporting ATPase subunit E [K02150]
* ATP6V1F (101541960): V-type H+-transporting ATPase subunit F [K02151]
* ATP6V1G3 (101540479): V-type H+-transporting ATPase subunit G [K02152]
* 101554323: V-type H+-transporting ATPase subunit G [K02152]
* ATP6V1G2 (101557757): V-type H+-transporting ATPase subunit G [K02152]
* ATP6V1G1 (101559365): V-type H+-transporting ATPase subunit G [K02152]
* FZD2 (101545544): frizzled-2 [K02235]
* FZD3 (101556188): frizzled-3 [K02329]
* DVL1 (101541600): segment polarity protein dishevelled homolog DVL-1 isoform X2 [K02353]
* DVL2 (101544146): segment polarity protein dishevelled homolog DVL-2 [K02353]
* DVL3 (101549958): segment polarity protein dishevelled homolog DVL-3 [K02353]
* FZD4 (101539988): frizzled-4 [K02354]
* FZD5 (101546854): frizzled-5 [K02375]
* FZD6 (101548121): frizzled-6 [K02376]
* FZD7 (101544647): frizzled-7 [K02432]
* FZD1 (101547645): frizzled-1 [K02432]
* PIK3R2 (101540938): phosphatidylinositol 3-kinase regulatory subunit beta [K02649]
* PIK3R1 (101541868): phosphatidylinositol 3-kinase regulatory subunit alpha isoform X1 [K02649]
* PIK3R3 (101547106): phosphatidylinositol 3-kinase regulatory subunit gamma isoform X1 [K02649]
* PRKCA (101551961): protein kinase C alpha type [K02677; EC 2.7.11.13]
* HRAS (101546777): GTPase HRas [K02833]
* FZD9 (101544648): frizzled-9 [K02842]
* FZD10 (101556629): frizzled-10 [K02842]
* RPS6 (101537069): 40S ribosomal protein S6 [K02991]
* LRP6 (101545951): low-density lipoprotein receptor-related protein 6 [K03068]
* LRP5 (101555586): low-density lipoprotein receptor-related protein 5 [K03068]
* GSK3B (101536841): glycogen synthase kinase-3 beta isoform X1 [K03083; EC 2.7.11.26]
* SOS1 (101550972): LOW QUALITY PROTEIN: son of sevenless homolog 1 [K03099]
* SOS2 (101555769): son of sevenless homolog 2 isoform X1 [K03099]
* TNF (101558664): tumor necrosis factor [K03156]
* TNFRSF1A (101541261): tumor necrosis factor receptor superfamily member 1A [K03158]
* WNT1 (101557092): proto-oncogene Wnt-1 [K03209]
* EIF4B (101545188): translation initiation factor 4B [K03258]
* EIF4E1B (101540745): eukaryotic translation initiation factor 4E type 1B [K03259]
* 101543107: eukaryotic translation initiation factor 4E [K03259]
* EIF4E (101545088): eukaryotic translation initiation factor 4E [K03259]
* EIF4E2 (101550771): eukaryotic translation initiation factor 4E type 2 [K03259]
* SKP2 (101554118): S-phase kinase-associated protein 2 isoform X1 [K03875]
* GRB2 (101544020): growth factor receptor-bound protein 2 isoform X1 [K04364]
* BRAF (101550676): serine/threonine-protein kinase B-raf [K04365; EC 2.7.11.1]
* RAF1 (101545329): RAF proto-oncogene serine/threonine-protein kinase isoform X1 [K04366; EC 2.7.11.1]
* MAP2K1 (101550720): dual specificity mitogen-activated protein kinase kinase 1 [K04368; EC 2.7.12.2]
* MAP2K2 (101555057): dual specificity mitogen-activated protein kinase kinase 2 [K04369; EC 2.7.12.2]
* LAMTOR3 (101547180): ragulator complex protein LAMTOR3 [K04370]
* 101541587: mitogen-activated protein kinase 1-like [K04371; EC 2.7.11.24]
* MAPK1 (101545848): mitogen-activated protein kinase 1 isoform X1 [K04371; EC 2.7.11.24]
* MAPK3 (101559341): mitogen-activated protein kinase 3 isoform X1 [K04371; EC 2.7.11.24]
* RPS6KA3 (101543585): ribosomal protein S6 kinase alpha-3 isoform X6 [K04373; EC 2.7.11.1]
* RPS6KA2 (101550725): ribosomal protein S6 kinase alpha-2 isoform X1 [K04373; EC 2.7.11.1]
* RPS6KA6 (101553174): ribosomal protein S6 kinase alpha-6 [K04373; EC 2.7.11.1]
* RPS6KA1 (101556141): ribosomal protein S6 kinase alpha-1 isoform X1 [K04373; EC 2.7.11.1]
* AKT1 (101543096): RAC-alpha serine/threonine-protein kinase isoform X1 [K04456; EC 2.7.11.1]
* AKT3 (101543371): RAC-gamma serine/threonine-protein kinase isoform X1 [K04456; EC 2.7.11.1]
* AKT2 (101559009): RAC-beta serine/threonine-protein kinase isoform X2 [K04456; EC 2.7.11.1]
* CHUK (101538389): inhibitor of nuclear factor kappa-B kinase subunit alpha [K04467; EC 2.7.11.10]
* RHOA (101544191): transforming protein RhoA [K04513]
* 101557527: LOW QUALITY PROTEIN: transforming protein RhoA-like [K04513]
* INS (101545195): insulin [K04526]
* 101551461: insulin [K04526]
* INSR (101540495): insulin receptor [K04527; EC 2.7.10.1]
* RPS6KB2 (101550456): ribosomal protein S6 kinase beta-2 [K04688; EC 2.7.11.1]
* RPS6KB1 (101553684): ribosomal protein S6 kinase beta-1 isoform X1 [K04688; EC 2.7.11.1]
* IGF1R (101549049): insulin-like growth factor 1 receptor [K05087; EC 2.7.10.1]
* IGF1 (101554190): insulin-like growth factor I isoform X4 [K05459]
* 101538779: 3-phosphoinositide-dependent protein kinase 1-like [K06276; EC 2.7.11.1]
* PDPK1 (101540891): 3-phosphoinositide-dependent protein kinase 1 [K06276; EC 2.7.11.1]
* SLC3A2 (101541489): 4F2 cell-surface antigen heavy chain [K06519]
* PRKAA1 (101542481): 5'-AMP-activated protein kinase catalytic subunit alpha-1 [K07198; EC 2.7.11.31]
* PRKAA2 (101550327): 5'-AMP-activated protein kinase catalytic subunit alpha-2 [K07198; EC 2.7.11.31]
* MTOR (101554656): LOW QUALITY PROTEIN: serine/threonine-protein kinase mTOR [K07203; EC 2.7.11.1]
* RPTOR (101546856): regulatory-associated protein of mTOR [K07204]
* EIF4EBP1 (101546455): eukaryotic translation initiation factor 4E-binding protein 1 [K07205]
* TSC1 (101554144): hamartin isoform X1 [K07206]
* TSC2 (101543551): tuberin isoform X1 [K07207]
* RHEB (101549145): GTP-binding protein Rheb [K07208]
* IKBKB (101540472): inhibitor of nuclear factor kappa-B kinase subunit beta [K07209; EC 2.7.11.10]
* STK11 (101538651): serine/threonine-protein kinase STK11 [K07298; EC 2.7.11.1]
* KRAS (101557531): GTPase KRas isoform X1 [K07827]
* NRAS (101559343): GTPase NRas [K07828]
* MLST8 (101542820): target of rapamycin complex subunit LST8 isoform X1 [K08266]
* RICTOR (101543558): rapamycin-insensitive companion of mTOR isoform X1 [K08267]
* ULK2 (101538230): serine/threonine-protein kinase ULK2 [K08269; EC 2.7.11.1]
* DDIT4 (101538745): DNA-damage-inducible transcript 4 [K08270]
* STRADA (101555224): STE20-related kinase adapter protein alpha [K08271]
* CAB39L (101544239): calcium binding protein 39 [K08272]
* CAB39 (101553348): calcium binding protein 39 [K08272]
* FLCN (101558078): folliculin [K09594]
* CLIP1 (101544093): LOW QUALITY PROTEIN: CAP-Gly domain-containing linker protein 1 [K10421]
* TELO2 (101544768): telomere length regulation protein [K11137]
* SGK1 (101551219): serum/glucocorticoid-regulated kinase 1 [K13302; EC 2.7.11.1]
* SLC7A5 (101542186): solute carrier family 7 (L-type amino acid transporter), member 5 [K13780]
* SEC13 (101537050): protein SEC13 homolog [K14004]
* SEH1L (101542089): nucleoporin SEH1 [K14299]
* SLC38A9 (101550849): solute carrier family 38 (sodium-coupled neutral amino acid transporter), member 9 [K14995]
* RNF152 (101549516): E3 ubiquitin-protein ligase RNF152 [K15705; EC 2.3.2.27]
* LPIN1 (101537645): phosphatidate phosphatase LPIN1 isoform X1 [K15728; EC 3.1.3.4]
* LPIN2 (101538711): phosphatidate phosphatase LPIN2 [K15728; EC 3.1.3.4]
* LPIN3 (101545327): phosphatidate phosphatase LPIN3 [K15728; EC 3.1.3.4]
* IRS1 (101542323): insulin receptor substrate 1 [K16172]
* AKT1S1 (101549680): proline-rich AKT1 substrate 1 [K16184]
* 101546514: Ras-related GTP-binding protein A/B [K16185]
* RRAGA (101559183): Ras-related GTP-binding protein A/B [K16185]
* RRAGD (101544772): Ras-related GTP-binding protein C/D [K16186]
* RRAGC (101552115): Ras-related GTP-binding protein C/D [K16186]
* LAMTOR5 (101559092): ragulator complex protein LAMTOR5 [K16344]
* STRADB (101543611): STE20-related kinase adapter protein beta [K17532]
* PRKCB (101547658): protein kinase C beta type isoform X2 [K19662; EC 2.7.11.13]
* PRKCG (101539279): protein kinase C gamma type isoform X1 [K19663; EC 2.7.11.13]
* GRB10 (101542165): growth factor receptor-bound protein 10 isoform X1 [K20064]
* SESN2 (101542816): sestrin-2 [K20394]
* TBC1D7 (101538943): TBC1 domain family member 7 isoform X1 [K20396]
* LAMTOR1 (101547447): ragulator complex protein LAMTOR1 [K20397]
* LAMTOR2 (101539807): ragulator complex protein LAMTOR2 [K20398]
* LAMTOR4 (101550452): ragulator complex protein LAMTOR4 [K20399]
* FNIP1 (101552283): folliculin-interacting protein 1 [K20400]
* FNIP2 (101559219): folliculin-interacting protein 2 [K20401]
* DEPTOR (101537824): DEP domain-containing mTOR-interacting protein isoform X1 [K20402]
* TTI1 (101550084): TELO2-interacting protein 1 [K20403]
* DEPDC5 (101556649): LOW QUALITY PROTEIN: DEP domain-containing protein 5 [K20404]
* NPRL2 (101558627): nitrogen permease regulator 2-like protein [K20405]
* NPRL3 (101554199): nitrogen permease regulator 3-like protein isoform X2 [K20406]
* MIOS (101543188): WD repeat-containing protein mio [K20407]
* WDR24 (101549000): WD repeat-containing protein 24 isoform X1 [K20408]
* WDR59 (101537075): WD repeat-containing protein 59 [K20409]
* MAPKAP1 (101544973): target of rapamycin complex 2 subunit MAPKAP1 isoform X1 [K20410]
* PRR5L (101542942): proline-rich protein 5-like [K20411]
* PRR5 (101557618): proline-rich protein 5 [K20411]
* ULK1 (101550164): serine/threonine-protein kinase ULK1 [K21357; EC 2.7.11.1]
* CASTOR1 (101555574): cytosolic arginine sensor for mTORC1 subunit 1 [K23080]
* CASTOR2 (101548891): cytosolic arginine sensor for mTORC1 subunit 2 [K23081]
